RNA processing > RNA splicing > spliceosome-associated non-snRNP MOS4-associated complex (MAC) > core components > PRL1/MAC2 component
Ostreococcus lucimarinus, MapMan bin assignment (Mercator4 X4, Ensembl Plants 39)

Identifier: 16.4.5.1.3
Parent bin: RNA processing > RNA splicing > spliceosome-associated non-snRNP MOS4-associated complex (MAC) > core components

Genes assigned to this bin (1):
- OSTLU_50173 (hypothetical protein)
